Regulon: Rsa1.0_00139.1_g00035.1 targets (part 1 of 2)
Species: Raphanus sativus
Database: PlantRegMap
Method: promoter motif matches that lie in conserved elements or pass the FunTFBS conservation filter

Targets with a functional binding site (FunTFBS) (337):
Rsa1.0_00005.1_g00015.1, Rsa1.0_00006.1_g00062.1, Rsa1.0_00009.1_g00021.1, Rsa1.0_00012.1_g00035.1, Rsa1.0_00016.1_g00063.1, Rsa1.0_00021.1_g00023.1, Rsa1.0_00024.1_g00021.1, Rsa1.0_00024.1_g00022.1, Rsa1.0_00026.1_g00024.1, Rsa1.0_00029.1_g00026.1, Rsa1.0_00030.1_g00020.1, Rsa1.0_00030.1_g00034.1, Rsa1.0_00030.1_g00055.1, Rsa1.0_00032.1_g00006.1, Rsa1.0_00035.1_g00027.1, Rsa1.0_00037.1_g00011.1, Rsa1.0_00038.1_g00004.1, Rsa1.0_00041.1_g00021.1, Rsa1.0_00041.1_g00022.1, Rsa1.0_00046.1_g00006.1, Rsa1.0_00048.1_g00007.1, Rsa1.0_00055.1_g00012.1, Rsa1.0_00055.1_g00065.1, Rsa1.0_00056.1_g00014.1, Rsa1.0_00056.1_g00069.1,
Rsa1.0_00065.1_g00033.1, Rsa1.0_00065.1_g00034.1, Rsa1.0_00066.1_g00035.1, Rsa1.0_00069.1_g00041.1, Rsa1.0_00069.1_g00056.1, Rsa1.0_00070.1_g00021.1, Rsa1.0_00071.1_g00003.1, Rsa1.0_00071.1_g00025.1, Rsa1.0_00075.1_g00022.1, Rsa1.0_00077.1_g00012.1, Rsa1.0_00079.1_g00018.1, Rsa1.0_00080.1_g00001.1, Rsa1.0_00083.1_g00024.1, Rsa1.0_00087.1_g00026.1, Rsa1.0_00087.1_g00027.1, Rsa1.0_00098.1_g00023.1, Rsa1.0_00107.1_g00003.1, Rsa1.0_00107.1_g00004.1, Rsa1.0_00108.1_g00052.1, Rsa1.0_00111.1_g00037.1, Rsa1.0_00112.1_g00006.1, Rsa1.0_00116.1_g00020.1, Rsa1.0_00117.1_g00013.1, Rsa1.0_00122.1_g00008.1, Rsa1.0_00123.1_g00019.1,
Rsa1.0_00128.1_g00017.1, Rsa1.0_00128.1_g00053.1, Rsa1.0_00131.1_g00025.1, Rsa1.0_00131.1_g00056.1, Rsa1.0_00131.1_g00057.1, Rsa1.0_00139.1_g00012.1, Rsa1.0_00149.1_g00013.1, Rsa1.0_00154.1_g00032.1, Rsa1.0_00157.1_g00016.1, Rsa1.0_00157.1_g00017.1, Rsa1.0_00157.1_g00031.1, Rsa1.0_00160.1_g00026.1, Rsa1.0_00165.1_g00011.1, Rsa1.0_00170.1_g00016.1, Rsa1.0_00175.1_g00010.1, Rsa1.0_00178.1_g00009.1, Rsa1.0_00178.1_g00012.1, Rsa1.0_00179.1_g00011.1, Rsa1.0_00179.1_g00012.1, Rsa1.0_00179.1_g00062.1, Rsa1.0_00183.1_g00018.1, Rsa1.0_00188.1_g00007.1, Rsa1.0_00190.1_g00022.1, Rsa1.0_00190.1_g00023.1, Rsa1.0_00190.1_g00044.1,
Rsa1.0_00190.1_g00045.1, Rsa1.0_00196.1_g00008.1, Rsa1.0_00196.1_g00009.1, Rsa1.0_00198.1_g00001.1, Rsa1.0_00198.1_g00027.1, Rsa1.0_00198.1_g00028.1, Rsa1.0_00198.1_g00038.1, Rsa1.0_00198.1_g00039.1, Rsa1.0_00201.1_g00039.1, Rsa1.0_00204.1_g00018.1, Rsa1.0_00226.1_g00009.1, Rsa1.0_00228.1_g00004.1, Rsa1.0_00246.1_g00004.1, Rsa1.0_00251.1_g00009.1, Rsa1.0_00251.1_g00010.1, Rsa1.0_00251.1_g00047.1, Rsa1.0_00253.1_g00026.1, Rsa1.0_00265.1_g00021.1, Rsa1.0_00265.1_g00024.1, Rsa1.0_00271.1_g00021.1, Rsa1.0_00273.1_g00036.1, Rsa1.0_00278.1_g00029.1, Rsa1.0_00278.1_g00030.1, Rsa1.0_00283.1_g00005.1, Rsa1.0_00285.1_g00019.1,
Rsa1.0_00294.1_g00019.1, Rsa1.0_00313.1_g00012.1, Rsa1.0_00319.1_g00003.1, Rsa1.0_00329.1_g00011.1, Rsa1.0_00333.1_g00018.1, Rsa1.0_00336.1_g00018.1, Rsa1.0_00339.1_g00006.1, Rsa1.0_00339.1_g00007.1, Rsa1.0_00340.1_g00025.1, Rsa1.0_00341.1_g00011.1, Rsa1.0_00354.1_g00012.1, Rsa1.0_00363.1_g00011.1, Rsa1.0_00375.1_g00007.1, Rsa1.0_00382.1_g00016.1, Rsa1.0_00386.1_g00009.1, Rsa1.0_00394.1_g00025.1, Rsa1.0_00394.1_g00026.1, Rsa1.0_00397.1_g00013.1, Rsa1.0_00402.1_g00012.1, Rsa1.0_00404.1_g00011.1, Rsa1.0_00409.1_g00007.1, Rsa1.0_00413.1_g00021.1, Rsa1.0_00416.1_g00021.1, Rsa1.0_00416.1_g00022.1, Rsa1.0_00423.1_g00005.1,
Rsa1.0_00424.1_g00012.1, Rsa1.0_00451.1_g00034.1, Rsa1.0_00459.1_g00010.1, Rsa1.0_00468.1_g00002.1, Rsa1.0_00472.1_g00015.1, Rsa1.0_00472.1_g00016.1, Rsa1.0_00497.1_g00012.1, Rsa1.0_00505.1_g00014.1, Rsa1.0_00513.1_g00011.1, Rsa1.0_00514.1_g00001.1, Rsa1.0_00518.1_g00014.1, Rsa1.0_00548.1_g00006.1, Rsa1.0_00552.1_g00020.1, Rsa1.0_00553.1_g00009.1, Rsa1.0_00569.1_g00005.1, Rsa1.0_00575.1_g00011.1, Rsa1.0_00608.1_g00017.1, Rsa1.0_00617.1_g00010.1, Rsa1.0_00620.1_g00014.1, Rsa1.0_00624.1_g00002.1, Rsa1.0_00635.1_g00006.1, Rsa1.0_00642.1_g00005.1, Rsa1.0_00651.1_g00008.1, Rsa1.0_00657.1_g00012.1, Rsa1.0_00657.1_g00013.1,
Rsa1.0_00662.1_g00007.1, Rsa1.0_00665.1_g00012.1, Rsa1.0_00671.1_g00014.1, Rsa1.0_00677.1_g00005.1, Rsa1.0_00677.1_g00006.1, Rsa1.0_00690.1_g00002.1, Rsa1.0_00706.1_g00019.1, Rsa1.0_00706.1_g00020.1, Rsa1.0_00716.1_g00008.1, Rsa1.0_00722.1_g00003.1, Rsa1.0_00722.1_g00017.1, Rsa1.0_00722.1_g00018.1, Rsa1.0_00741.1_g00006.1, Rsa1.0_00782.1_g00004.1, Rsa1.0_00782.1_g00005.1, Rsa1.0_00800.1_g00003.1, Rsa1.0_00802.1_g00007.1, Rsa1.0_00802.1_g00010.1, Rsa1.0_00817.1_g00014.1, Rsa1.0_00817.1_g00015.1, Rsa1.0_00825.1_g00004.1, Rsa1.0_00825.1_g00005.1, Rsa1.0_00874.1_g00006.1, Rsa1.0_00876.1_g00004.1, Rsa1.0_00878.1_g00019.1,
Rsa1.0_00884.1_g00004.1, Rsa1.0_00896.1_g00003.1, Rsa1.0_00911.1_g00006.1, Rsa1.0_00915.1_g00022.1, Rsa1.0_00944.1_g00001.1, Rsa1.0_00948.1_g00007.1, Rsa1.0_00950.1_g00001.1, Rsa1.0_00979.1_g00007.1, Rsa1.0_00985.1_g00009.1, Rsa1.0_00985.1_g00010.1, Rsa1.0_00999.1_g00003.1, Rsa1.0_01023.1_g00001.1, Rsa1.0_01029.1_g00003.1, Rsa1.0_01068.1_g00009.1, Rsa1.0_01075.1_g00005.1, Rsa1.0_01081.1_g00024.1, Rsa1.0_01081.1_g00025.1, Rsa1.0_01099.1_g00003.1, Rsa1.0_01143.1_g00007.1, Rsa1.0_01148.1_g00005.1, Rsa1.0_01148.1_g00008.1, Rsa1.0_01183.1_g00005.1, Rsa1.0_01183.1_g00006.1, Rsa1.0_01211.1_g00005.1, Rsa1.0_01308.1_g00008.1,
Rsa1.0_01308.1_g00009.1, Rsa1.0_01322.1_g00007.1, Rsa1.0_01331.1_g00003.1, Rsa1.0_01354.1_g00007.1, Rsa1.0_01357.1_g00009.1, Rsa1.0_01357.1_g00010.1, Rsa1.0_01360.1_g00011.1, Rsa1.0_01387.1_g00004.1, Rsa1.0_01388.1_g00004.1, Rsa1.0_01397.1_g00001.1, Rsa1.0_01406.1_g00002.1, Rsa1.0_01433.1_g00009.1, Rsa1.0_01452.1_g00006.1, Rsa1.0_01452.1_g00010.1, Rsa1.0_01509.1_g00004.1, Rsa1.0_01527.1_g00003.1, Rsa1.0_01527.1_g00006.1, Rsa1.0_01536.1_g00006.1, Rsa1.0_01536.1_g00013.1, Rsa1.0_01541.1_g00001.1, Rsa1.0_01587.1_g00002.1, Rsa1.0_01591.1_g00011.1, Rsa1.0_01591.1_g00012.1, Rsa1.0_01600.1_g00003.1, Rsa1.0_01651.1_g00001.1,
Rsa1.0_01675.1_g00003.1, Rsa1.0_01722.1_g00006.1, Rsa1.0_01724.1_g00002.1, Rsa1.0_01730.1_g00006.1, Rsa1.0_01777.1_g00003.1, Rsa1.0_01777.1_g00004.1, Rsa1.0_01825.1_g00003.1, Rsa1.0_01895.1_g00007.1, Rsa1.0_01896.1_g00001.1, Rsa1.0_01917.1_g00001.1, Rsa1.0_01942.1_g00001.1, Rsa1.0_01943.1_g00003.1, Rsa1.0_01965.1_g00007.1, Rsa1.0_01968.1_g00001.1, Rsa1.0_01975.1_g00011.1, Rsa1.0_01997.1_g00013.1, Rsa1.0_01998.1_g00004.1, Rsa1.0_02000.1_g00004.1, Rsa1.0_02000.1_g00005.1, Rsa1.0_02036.1_g00003.1, Rsa1.0_02071.1_g00004.1, Rsa1.0_02076.1_g00002.1, Rsa1.0_02085.1_g00001.1, Rsa1.0_02209.1_g00005.1, Rsa1.0_02244.1_g00004.1,
Rsa1.0_02320.1_g00002.1, Rsa1.0_02324.1_g00003.1, Rsa1.0_02365.1_g00002.1, Rsa1.0_02365.1_g00006.1, Rsa1.0_02369.1_g00003.1, Rsa1.0_02400.1_g00005.1, Rsa1.0_02407.1_g00004.1, Rsa1.0_02428.1_g00002.1, Rsa1.0_02454.1_g00004.1, Rsa1.0_02470.1_g00001.1, Rsa1.0_02492.1_g00003.1, Rsa1.0_02499.1_g00008.1, Rsa1.0_02499.1_g00009.1, Rsa1.0_02505.1_g00006.1, Rsa1.0_02505.1_g00007.1, Rsa1.0_02505.1_g00010.1, Rsa1.0_02544.1_g00001.1, Rsa1.0_02652.1_g00001.1, Rsa1.0_02671.1_g00001.1, Rsa1.0_02777.1_g00006.1, Rsa1.0_02806.1_g00002.1, Rsa1.0_02868.1_g00002.1, Rsa1.0_02871.1_g00003.1, Rsa1.0_02912.1_g00002.1, Rsa1.0_02916.1_g00003.1,
Rsa1.0_02922.1_g00006.1, Rsa1.0_02931.1_g00004.1, Rsa1.0_02937.1_g00007.1, Rsa1.0_02943.1_g00002.1, Rsa1.0_03028.1_g00002.1, Rsa1.0_03057.1_g00003.1, Rsa1.0_03057.1_g00004.1, Rsa1.0_03132.1_g00004.1, Rsa1.0_03181.1_g00001.1, Rsa1.0_03188.1_g00003.1, Rsa1.0_03190.1_g00004.1, Rsa1.0_03234.1_g00003.1, Rsa1.0_03234.1_g00004.1, Rsa1.0_03249.1_g00007.1, Rsa1.0_03292.1_g00002.1, Rsa1.0_03307.1_g00004.1, Rsa1.0_03307.1_g00005.1, Rsa1.0_03427.1_g00003.1, Rsa1.0_03460.1_g00001.1, Rsa1.0_03494.1_g00001.1, Rsa1.0_03498.1_g00006.1, Rsa1.0_03524.1_g00004.1, Rsa1.0_03524.1_g00005.1, Rsa1.0_03606.1_g00002.1, Rsa1.0_03668.1_g00005.1,
Rsa1.0_03701.1_g00001.1, Rsa1.0_03786.1_g00003.1, Rsa1.0_03794.1_g00002.1, Rsa1.0_03849.1_g00002.1, Rsa1.0_04007.1_g00002.1, Rsa1.0_04079.1_g00001.1, Rsa1.0_04085.1_g00003.1, Rsa1.0_04085.1_g00004.1, Rsa1.0_04159.1_g00002.1, Rsa1.0_04212.1_g00002.1, Rsa1.0_04238.1_g00001.1, Rsa1.0_04279.1_g00001.1, Rsa1.0_04293.1_g00002.1, Rsa1.0_04332.1_g00005.1, Rsa1.0_04560.1_g00002.1, Rsa1.0_04576.1_g00003.1, Rsa1.0_04662.1_g00004.1, Rsa1.0_04670.1_g00003.1, Rsa1.0_04744.1_g00001.1, Rsa1.0_04848.1_g00001.1, Rsa1.0_04938.1_g00002.1, Rsa1.0_04968.1_g00002.1, Rsa1.0_05181.1_g00002.1, Rsa1.0_05418.1_g00001.1, Rsa1.0_05501.1_g00002.1,
Rsa1.0_05599.1_g00007.1, Rsa1.0_05653.1_g00001.1, Rsa1.0_05676.1_g00002.1, Rsa1.0_05748.1_g00001.1, Rsa1.0_05974.1_g00002.1, Rsa1.0_06220.1_g00002.1, Rsa1.0_06271.1_g00001.1, Rsa1.0_06441.1_g00001.1, Rsa1.0_06455.1_g00001.1, Rsa1.0_06455.1_g00002.1, Rsa1.0_06784.1_g00001.1, Rsa1.0_06797.1_g00001.1

Targets with a motif in a conserved element (1266):
Rsa1.0_00001.1_g00022.1 Rsa1.0_00002.1_g00069.1 Rsa1.0_00002.1_g00100.1 Rsa1.0_00005.1_g00022.1 Rsa1.0_00005.1_g00023.1 Rsa1.0_00005.1_g00024.1 Rsa1.0_00006.1_g00043.1 Rsa1.0_00006.1_g00054.1 Rsa1.0_00006.1_g00063.1 Rsa1.0_00007.1_g00010.1 Rsa1.0_00008.1_g00015.1 Rsa1.0_00008.1_g00028.1 Rsa1.0_00008.1_g00033.1 Rsa1.0_00008.1_g00077.1 Rsa1.0_00009.1_g00015.1 Rsa1.0_00009.1_g00016.1 Rsa1.0_00010.1_g00004.1 Rsa1.0_00010.1_g00005.1 Rsa1.0_00010.1_g00033.1 Rsa1.0_00011.1_g00033.1 Rsa1.0_00013.1_g00031.1 Rsa1.0_00015.1_g00023.1 Rsa1.0_00015.1_g00041.1 Rsa1.0_00015.1_g00074.1 Rsa1.0_00016.1_g00077.1
Rsa1.0_00016.1_g00089.1 Rsa1.0_00016.1_g00097.1 Rsa1.0_00016.1_g00110.1 Rsa1.0_00017.1_g00023.1 Rsa1.0_00017.1_g00036.1 Rsa1.0_00017.1_g00049.1 Rsa1.0_00017.1_g00084.1 Rsa1.0_00017.1_g00116.1 Rsa1.0_00017.1_g00132.1 Rsa1.0_00018.1_g00034.1 Rsa1.0_00018.1_g00061.1 Rsa1.0_00018.1_g00069.1 Rsa1.0_00019.1_g00009.1 Rsa1.0_00019.1_g00014.1 Rsa1.0_00019.1_g00027.1 Rsa1.0_00019.1_g00064.1 Rsa1.0_00019.1_g00069.1 Rsa1.0_00019.1_g00070.1 Rsa1.0_00020.1_g00010.1 Rsa1.0_00020.1_g00012.1 Rsa1.0_00020.1_g00018.1 Rsa1.0_00024.1_g00019.1 Rsa1.0_00024.1_g00023.1 Rsa1.0_00025.1_g00004.1 Rsa1.0_00025.1_g00009.1
Rsa1.0_00025.1_g00030.1 Rsa1.0_00026.1_g00052.1 Rsa1.0_00027.1_g00024.1 Rsa1.0_00027.1_g00029.1 Rsa1.0_00027.1_g00057.1 Rsa1.0_00028.1_g00019.1 Rsa1.0_00029.1_g00035.1 Rsa1.0_00030.1_g00031.1 Rsa1.0_00030.1_g00043.1 Rsa1.0_00030.1_g00050.1 Rsa1.0_00031.1_g00019.1 Rsa1.0_00031.1_g00021.1 Rsa1.0_00031.1_g00022.1 Rsa1.0_00031.1_g00036.1 Rsa1.0_00031.1_g00041.1 Rsa1.0_00032.1_g00031.1 Rsa1.0_00032.1_g00032.1 Rsa1.0_00033.1_g00004.1 Rsa1.0_00033.1_g00008.1 Rsa1.0_00033.1_g00013.1 Rsa1.0_00033.1_g00038.1 Rsa1.0_00033.1_g00056.1 Rsa1.0_00034.1_g00011.1 Rsa1.0_00034.1_g00014.1 Rsa1.0_00035.1_g00002.1
Rsa1.0_00036.1_g00037.1 Rsa1.0_00037.1_g00015.1 Rsa1.0_00037.1_g00020.1 Rsa1.0_00037.1_g00032.1 Rsa1.0_00038.1_g00024.1 Rsa1.0_00038.1_g00025.1 Rsa1.0_00038.1_g00032.1 Rsa1.0_00038.1_g00034.1 Rsa1.0_00043.1_g00004.1 Rsa1.0_00043.1_g00005.1 Rsa1.0_00043.1_g00034.1 Rsa1.0_00044.1_g00018.1 Rsa1.0_00044.1_g00060.1 Rsa1.0_00047.1_g00023.1 Rsa1.0_00047.1_g00024.1 Rsa1.0_00047.1_g00027.1 Rsa1.0_00047.1_g00032.1 Rsa1.0_00048.1_g00031.1 Rsa1.0_00050.1_g00007.1 Rsa1.0_00052.1_g00003.1 Rsa1.0_00052.1_g00017.1 Rsa1.0_00053.1_g00003.1 Rsa1.0_00054.1_g00005.1 Rsa1.0_00055.1_g00006.1 Rsa1.0_00055.1_g00007.1
Rsa1.0_00055.1_g00011.1 Rsa1.0_00055.1_g00023.1 Rsa1.0_00055.1_g00031.1 Rsa1.0_00055.1_g00035.1 Rsa1.0_00055.1_g00067.1 Rsa1.0_00056.1_g00009.1 Rsa1.0_00056.1_g00022.1 Rsa1.0_00056.1_g00023.1 Rsa1.0_00056.1_g00066.1 Rsa1.0_00058.1_g00019.1 Rsa1.0_00058.1_g00023.1 Rsa1.0_00058.1_g00028.1 Rsa1.0_00062.1_g00041.1 Rsa1.0_00064.1_g00019.1 Rsa1.0_00064.1_g00035.1 Rsa1.0_00064.1_g00052.1 Rsa1.0_00065.1_g00011.1 Rsa1.0_00065.1_g00028.1 Rsa1.0_00065.1_g00073.1 Rsa1.0_00066.1_g00011.1 Rsa1.0_00066.1_g00012.1 Rsa1.0_00067.1_g00017.1 Rsa1.0_00067.1_g00029.1 Rsa1.0_00067.1_g00052.1 Rsa1.0_00067.1_g00069.1
Rsa1.0_00069.1_g00002.1 Rsa1.0_00069.1_g00028.1 Rsa1.0_00069.1_g00040.1 Rsa1.0_00071.1_g00017.1 Rsa1.0_00071.1_g00021.1 Rsa1.0_00071.1_g00028.1 Rsa1.0_00071.1_g00047.1 Rsa1.0_00072.1_g00002.1 Rsa1.0_00072.1_g00004.1 Rsa1.0_00073.1_g00010.1 Rsa1.0_00073.1_g00011.1 Rsa1.0_00073.1_g00014.1 Rsa1.0_00073.1_g00027.1 Rsa1.0_00077.1_g00015.1 Rsa1.0_00078.1_g00008.1 Rsa1.0_00078.1_g00014.1 Rsa1.0_00078.1_g00034.1 Rsa1.0_00078.1_g00035.1 Rsa1.0_00080.1_g00023.1 Rsa1.0_00081.1_g00026.1 Rsa1.0_00082.1_g00001.1 Rsa1.0_00083.1_g00033.1 Rsa1.0_00084.1_g00006.1 Rsa1.0_00085.1_g00009.1 Rsa1.0_00087.1_g00004.1
Rsa1.0_00087.1_g00025.1 Rsa1.0_00087.1_g00060.1 Rsa1.0_00087.1_g00069.1 Rsa1.0_00087.1_g00093.1 Rsa1.0_00087.1_g00104.1 Rsa1.0_00087.1_g00106.1 Rsa1.0_00087.1_g00107.1 Rsa1.0_00087.1_g00112.1 Rsa1.0_00088.1_g00026.1 Rsa1.0_00088.1_g00030.1 Rsa1.0_00088.1_g00035.1 Rsa1.0_00089.1_g00004.1 Rsa1.0_00089.1_g00032.1 Rsa1.0_00092.1_g00008.1 Rsa1.0_00092.1_g00034.1 Rsa1.0_00092.1_g00035.1 Rsa1.0_00092.1_g00036.1 Rsa1.0_00092.1_g00064.1 Rsa1.0_00092.1_g00070.1 Rsa1.0_00093.1_g00041.1 Rsa1.0_00095.1_g00008.1 Rsa1.0_00095.1_g00014.1 Rsa1.0_00096.1_g00028.1 Rsa1.0_00096.1_g00034.1 Rsa1.0_00096.1_g00035.1
Rsa1.0_00097.1_g00021.1 Rsa1.0_00100.1_g00033.1 Rsa1.0_00100.1_g00034.1 Rsa1.0_00100.1_g00036.1 Rsa1.0_00100.1_g00037.1 Rsa1.0_00100.1_g00042.1 Rsa1.0_00101.1_g00036.1 Rsa1.0_00101.1_g00050.1 Rsa1.0_00104.1_g00017.1 Rsa1.0_00104.1_g00043.1 Rsa1.0_00104.1_g00044.1 Rsa1.0_00107.1_g00054.1 Rsa1.0_00107.1_g00059.1 Rsa1.0_00107.1_g00060.1 Rsa1.0_00108.1_g00077.1 Rsa1.0_00108.1_g00078.1 Rsa1.0_00112.1_g00032.1 Rsa1.0_00113.1_g00001.1 Rsa1.0_00115.1_g00010.1 Rsa1.0_00115.1_g00021.1 Rsa1.0_00115.1_g00022.1 Rsa1.0_00116.1_g00003.1 Rsa1.0_00116.1_g00023.1 Rsa1.0_00116.1_g00024.1 Rsa1.0_00116.1_g00031.1
Rsa1.0_00116.1_g00036.1 Rsa1.0_00116.1_g00037.1 Rsa1.0_00119.1_g00004.1 Rsa1.0_00119.1_g00023.1 Rsa1.0_00121.1_g00019.1 Rsa1.0_00121.1_g00022.1 Rsa1.0_00121.1_g00023.1 Rsa1.0_00121.1_g00027.1 Rsa1.0_00123.1_g00033.1 Rsa1.0_00123.1_g00056.1 Rsa1.0_00123.1_g00057.1 Rsa1.0_00123.1_g00058.1 Rsa1.0_00124.1_g00009.1 Rsa1.0_00127.1_g00012.1 Rsa1.0_00127.1_g00032.1 Rsa1.0_00127.1_g00033.1 Rsa1.0_00128.1_g00007.1 Rsa1.0_00128.1_g00010.1 Rsa1.0_00128.1_g00011.1 Rsa1.0_00129.1_g00020.1 Rsa1.0_00130.1_g00003.1 Rsa1.0_00131.1_g00045.1 Rsa1.0_00131.1_g00051.1 Rsa1.0_00134.1_g00001.1 Rsa1.0_00134.1_g00019.1
Rsa1.0_00134.1_g00020.1 Rsa1.0_00134.1_g00038.1 Rsa1.0_00136.1_g00018.1 Rsa1.0_00137.1_g00017.1 Rsa1.0_00142.1_g00021.1 Rsa1.0_00144.1_g00002.1 Rsa1.0_00144.1_g00026.1 Rsa1.0_00151.1_g00011.1 Rsa1.0_00152.1_g00019.1 Rsa1.0_00152.1_g00021.1 Rsa1.0_00153.1_g00010.1 Rsa1.0_00154.1_g00017.1 Rsa1.0_00156.1_g00008.1 Rsa1.0_00157.1_g00044.1 Rsa1.0_00161.1_g00022.1 Rsa1.0_00163.1_g00013.1 Rsa1.0_00165.1_g00006.1 Rsa1.0_00165.1_g00007.1 Rsa1.0_00166.1_g00008.1 Rsa1.0_00166.1_g00023.1 Rsa1.0_00167.1_g00016.1 Rsa1.0_00171.1_g00018.1 Rsa1.0_00171.1_g00021.1 Rsa1.0_00172.1_g00011.1 Rsa1.0_00174.1_g00010.1
Rsa1.0_00175.1_g00026.1 Rsa1.0_00176.1_g00025.1 Rsa1.0_00178.1_g00007.1 Rsa1.0_00178.1_g00008.1 Rsa1.0_00178.1_g00011.1 Rsa1.0_00178.1_g00024.1 Rsa1.0_00179.1_g00026.1 Rsa1.0_00179.1_g00039.1 Rsa1.0_00181.1_g00008.1 Rsa1.0_00181.1_g00010.1 Rsa1.0_00186.1_g00002.1 Rsa1.0_00186.1_g00003.1 Rsa1.0_00190.1_g00003.1 Rsa1.0_00190.1_g00017.1 Rsa1.0_00191.1_g00006.1 Rsa1.0_00192.1_g00004.1 Rsa1.0_00192.1_g00041.1 Rsa1.0_00193.1_g00006.1 Rsa1.0_00194.1_g00003.1 Rsa1.0_00194.1_g00008.1 Rsa1.0_00195.1_g00011.1 Rsa1.0_00196.1_g00020.1 Rsa1.0_00197.1_g00007.1 Rsa1.0_00197.1_g00022.1 Rsa1.0_00197.1_g00025.1
Rsa1.0_00198.1_g00009.1 Rsa1.0_00198.1_g00012.1 Rsa1.0_00198.1_g00031.1 Rsa1.0_00199.1_g00033.1 Rsa1.0_00201.1_g00036.1 Rsa1.0_00203.1_g00021.1 Rsa1.0_00204.1_g00013.1 Rsa1.0_00204.1_g00015.1 Rsa1.0_00204.1_g00016.1 Rsa1.0_00205.1_g00033.1 Rsa1.0_00207.1_g00010.1 Rsa1.0_00208.1_g00007.1 Rsa1.0_00208.1_g00008.1 Rsa1.0_00210.1_g00006.1 Rsa1.0_00211.1_g00013.1 Rsa1.0_00211.1_g00028.1 Rsa1.0_00214.1_g00009.1 Rsa1.0_00215.1_g00009.1 Rsa1.0_00216.1_g00005.1 Rsa1.0_00217.1_g00011.1 Rsa1.0_00218.1_g00025.1 Rsa1.0_00218.1_g00033.1 Rsa1.0_00218.1_g00034.1 Rsa1.0_00221.1_g00009.1 Rsa1.0_00222.1_g00025.1
Rsa1.0_00223.1_g00015.1 Rsa1.0_00228.1_g00007.1 Rsa1.0_00230.1_g00001.1 Rsa1.0_00230.1_g00016.1 Rsa1.0_00230.1_g00017.1 Rsa1.0_00231.1_g00007.1 Rsa1.0_00231.1_g00015.1 Rsa1.0_00233.1_g00001.1 Rsa1.0_00233.1_g00002.1 Rsa1.0_00235.1_g00020.1 Rsa1.0_00237.1_g00001.1 Rsa1.0_00237.1_g00002.1 Rsa1.0_00237.1_g00012.1 Rsa1.0_00243.1_g00007.1 Rsa1.0_00245.1_g00017.1 Rsa1.0_00246.1_g00013.1 Rsa1.0_00246.1_g00020.1 Rsa1.0_00247.1_g00013.1 Rsa1.0_00249.1_g00014.1 Rsa1.0_00250.1_g00008.1 Rsa1.0_00251.1_g00046.1 Rsa1.0_00255.1_g00016.1 Rsa1.0_00258.1_g00007.1 Rsa1.0_00259.1_g00016.1 Rsa1.0_00263.1_g00020.1
Rsa1.0_00269.1_g00009.1 Rsa1.0_00270.1_g00004.1 Rsa1.0_00273.1_g00007.1 Rsa1.0_00273.1_g00009.1 Rsa1.0_00280.1_g00005.1 Rsa1.0_00280.1_g00027.1 Rsa1.0_00284.1_g00004.1 Rsa1.0_00284.1_g00015.1 Rsa1.0_00284.1_g00027.1 Rsa1.0_00285.1_g00006.1 Rsa1.0_00288.1_g00020.1 Rsa1.0_00288.1_g00021.1 Rsa1.0_00290.1_g00010.1 Rsa1.0_00294.1_g00017.1 Rsa1.0_00295.1_g00005.1 Rsa1.0_00301.1_g00023.1 Rsa1.0_00301.1_g00056.1 Rsa1.0_00302.1_g00007.1 Rsa1.0_00302.1_g00010.1 Rsa1.0_00303.1_g00001.1 Rsa1.0_00303.1_g00006.1 Rsa1.0_00303.1_g00007.1 Rsa1.0_00305.1_g00004.1 Rsa1.0_00305.1_g00005.1 Rsa1.0_00308.1_g00013.1
Rsa1.0_00308.1_g00014.1 Rsa1.0_00313.1_g00003.1 Rsa1.0_00320.1_g00006.1 Rsa1.0_00320.1_g00017.1 Rsa1.0_00321.1_g00013.1 Rsa1.0_00321.1_g00014.1 Rsa1.0_00324.1_g00021.1 Rsa1.0_00326.1_g00014.1 Rsa1.0_00326.1_g00017.1 Rsa1.0_00327.1_g00021.1 Rsa1.0_00327.1_g00022.1 Rsa1.0_00328.1_g00007.1 Rsa1.0_00329.1_g00037.1 Rsa1.0_00332.1_g00009.1 Rsa1.0_00335.1_g00023.1 Rsa1.0_00340.1_g00028.1 Rsa1.0_00341.1_g00026.1 Rsa1.0_00342.1_g00002.1 Rsa1.0_00343.1_g00012.1 Rsa1.0_00344.1_g00019.1 Rsa1.0_00345.1_g00003.1 Rsa1.0_00348.1_g00001.1 Rsa1.0_00350.1_g00006.1 Rsa1.0_00351.1_g00025.1 Rsa1.0_00354.1_g00005.1
Rsa1.0_00354.1_g00011.1 Rsa1.0_00357.1_g00011.1 Rsa1.0_00359.1_g00003.1 Rsa1.0_00359.1_g00007.1 Rsa1.0_00360.1_g00018.1 Rsa1.0_00363.1_g00002.1 Rsa1.0_00363.1_g00007.1 Rsa1.0_00374.1_g00022.1 Rsa1.0_00376.1_g00014.1 Rsa1.0_00380.1_g00002.1 Rsa1.0_00383.1_g00013.1 Rsa1.0_00383.1_g00019.1 Rsa1.0_00385.1_g00004.1 Rsa1.0_00386.1_g00022.1 Rsa1.0_00387.1_g00004.1 Rsa1.0_00387.1_g00019.1 Rsa1.0_00389.1_g00016.1 Rsa1.0_00396.1_g00004.1 Rsa1.0_00397.1_g00008.1 Rsa1.0_00401.1_g00003.1 Rsa1.0_00401.1_g00011.1 Rsa1.0_00401.1_g00014.1 Rsa1.0_00402.1_g00004.1 Rsa1.0_00403.1_g00003.1 Rsa1.0_00412.1_g00014.1
Rsa1.0_00413.1_g00013.1 Rsa1.0_00414.1_g00025.1 Rsa1.0_00415.1_g00012.1 Rsa1.0_00416.1_g00020.1 Rsa1.0_00417.1_g00015.1 Rsa1.0_00418.1_g00018.1 Rsa1.0_00419.1_g00011.1 Rsa1.0_00419.1_g00012.1 Rsa1.0_00419.1_g00021.1 Rsa1.0_00421.1_g00014.1 Rsa1.0_00422.1_g00008.1 Rsa1.0_00424.1_g00011.1 Rsa1.0_00425.1_g00008.1 Rsa1.0_00427.1_g00004.1 Rsa1.0_00427.1_g00011.1 Rsa1.0_00427.1_g00012.1 Rsa1.0_00437.1_g00003.1 Rsa1.0_00437.1_g00007.1 Rsa1.0_00439.1_g00007.1 Rsa1.0_00448.1_g00007.1 Rsa1.0_00448.1_g00013.1 Rsa1.0_00451.1_g00020.1 Rsa1.0_00451.1_g00031.1 Rsa1.0_00453.1_g00013.1 Rsa1.0_00454.1_g00005.1
Rsa1.0_00454.1_g00010.1 Rsa1.0_00457.1_g00032.1 Rsa1.0_00457.1_g00037.1 Rsa1.0_00458.1_g00012.1 Rsa1.0_00460.1_g00007.1 Rsa1.0_00460.1_g00023.1 Rsa1.0_00465.1_g00010.1 Rsa1.0_00466.1_g00006.1 Rsa1.0_00468.1_g00001.1 Rsa1.0_00469.1_g00010.1 Rsa1.0_00476.1_g00007.1 Rsa1.0_00476.1_g00024.1 Rsa1.0_00476.1_g00048.1 Rsa1.0_00482.1_g00009.1 Rsa1.0_00483.1_g00009.1 Rsa1.0_00484.1_g00008.1 Rsa1.0_00484.1_g00014.1 Rsa1.0_00484.1_g00017.1 Rsa1.0_00485.1_g00001.1 Rsa1.0_00485.1_g00009.1 Rsa1.0_00485.1_g00012.1 Rsa1.0_00489.1_g00009.1 Rsa1.0_00492.1_g00012.1 Rsa1.0_00496.1_g00002.1 Rsa1.0_00496.1_g00003.1
Rsa1.0_00497.1_g00020.1 Rsa1.0_00503.1_g00018.1 Rsa1.0_00503.1_g00023.1 Rsa1.0_00504.1_g00007.1 Rsa1.0_00505.1_g00010.1 Rsa1.0_00505.1_g00017.1 Rsa1.0_00506.1_g00003.1 Rsa1.0_00507.1_g00004.1 Rsa1.0_00507.1_g00008.1 Rsa1.0_00507.1_g00009.1 Rsa1.0_00512.1_g00005.1 Rsa1.0_00512.1_g00019.1 Rsa1.0_00513.1_g00015.1 Rsa1.0_00519.1_g00007.1 Rsa1.0_00522.1_g00019.1 Rsa1.0_00524.1_g00009.1 Rsa1.0_00525.1_g00002.1 Rsa1.0_00525.1_g00003.1 Rsa1.0_00525.1_g00012.1 Rsa1.0_00525.1_g00017.1 Rsa1.0_00526.1_g00011.1 Rsa1.0_00531.1_g00010.1 Rsa1.0_00538.1_g00017.1 Rsa1.0_00541.1_g00006.1 Rsa1.0_00542.1_g00005.1
